Organism: Oryza brachyantha
Source: MapMan bin assignment (PLAZA 5.0)

Genes assigned to this bin (25):
LOC102699936 LOC102700795 LOC102700895 LOC102703441 LOC102705067 LOC102705075 LOC102706854 LOC102709287 LOC102711985 LOC102716558 LOC102717122 LOC102717533 LOC102719607 LOC102720948 OB01G18840 OB01G35190 OB01G40150 OB02G13010 OB02G32150 OB04G25990 OB04G37650 OB05G33320 OB09G15010 OB10G20590 OB12G20020

MapMan bin: RNA biosynthesis > transcriptional regulation > B3  transcription factor superfamily > transcription factor (ARF)
Identifier: 15.5.5.1
Parent bin: RNA biosynthesis > transcriptional regulation > B3  transcription factor superfamily
